L-proline degradation into L-glutamate in Streptomyces griseoluteus

Class: Amino-acid degradation. Proteins placed by automatic annotation (unreviewed entries).

Sub-pathway: L-glutamate from L-proline
Step 1 of 2: proline dehydrogenase (EC 1.5.5.2). Genes: E5082_04500 (A0A4Z1DS80)
  L-proline + a quinone = (S)-1-pyrroline-5-carboxylate + a quinol + H(+) [RHEA:23784]
Step 2 of 2: L-glutamate gamma-semialdehyde dehydrogenase (EC 1.2.1.88). Genes: pruA (E5082_04505, A0A4Z1DRW0)
  L-glutamate 5-semialdehyde + NAD(+) + H2O = L-glutamate + NADH + 2 H(+) [RHEA:30235]
